Organism: Citrus clementina
Source: MapMan bin assignment (PLAZA 5.0)

CPTH factor (1):
LOC18048746

Factor (1):
- LOC18041345 (pentatricopeptide repeat-containing protein At1g09900)

Factor (1):
LOC18055506

Ribonuclease (1):
- LOC18035906 (ribonuclease III domain-containing protein RNC1, chloroplastic)

Helicase (1):
LOC18043713

Basal factor (1):
- Ciclev10023767m.g

Basal factor (1):
- LOC18034118 (DEAD-box ATP-dependent RNA helicase 3, chloroplastic)

Factor (1):
LOC18046998

Factor (1):
- LOC18034883 (protein THYLAKOID ASSEMBLY 8-like, chloroplastic)

Factor (1):
- LOC18038906 (chloroplastic group IIA intron splicing facilitator CRS1, chloroplastic)

CRS2-CAF factor complexes (3):
- LOC18039446 (chloroplastic group IIB intron splicing facilitator CRS2-A, chloroplastic)
- LOC18055948 (CRS2-associated factor 1, chloroplastic)
- LOC18043357 (CRS2-associated factor 2, chloroplastic)

MapMan bin: RNA processing > organelle machinery > pre-mRNA splicing > plastidial RNA splicing > group-II intron splicing
Identifier: 16.11.4.1.1
Parent bin: RNA processing > organelle machinery > pre-mRNA splicing > plastidial RNA splicing
Child terms with annotated genes: RNA processing > organelle machinery > pre-mRNA splicing > plastidial RNA splicing > group-II intron splicing > cPTH splicing factor (1); RNA processing > organelle machinery > pre-mRNA splicing > plastidial RNA splicing > group-II intron splicing > splicing factor (WSL4) (1); RNA processing > organelle machinery > pre-mRNA splicing > plastidial RNA splicing > group-II intron splicing > splicing factor (PBF2) (1); RNA processing > organelle machinery > pre-mRNA splicing > plastidial RNA splicing > group-II intron splicing > ribonuclease (RNC1) (1); RNA processing > organelle machinery > pre-mRNA splicing > plastidial RNA splicing > group-II intron splicing > RNA helicase (ISE2) (1); RNA processing > organelle machinery > pre-mRNA splicing > plastidial RNA splicing > group-II intron splicing > basal splicing factor (WTF1) (1); RNA processing > organelle machinery > pre-mRNA splicing > plastidial RNA splicing > group-II intron splicing > basal splicing factor (RH3) (1); RNA processing > organelle machinery > pre-mRNA splicing > plastidial RNA splicing > group-II intron splicing > splicing factor (mTERF4) (1); RNA processing > organelle machinery > pre-mRNA splicing > plastidial RNA splicing > group-II intron splicing > splicing factor (THA8) (1); RNA processing > organelle machinery > pre-mRNA splicing > plastidial RNA splicing > group-II intron splicing > splicing factor (CRS1) (1); RNA processing > organelle machinery > pre-mRNA splicing > plastidial RNA splicing > group-II intron splicing > CRS2-CAF splicing factor complexes (3)
